# Spliceosome - Anas platyrhynchos (mallard)
KEGG pathway apla03040
Organism: Anas platyrhynchos (mallard) (Eukaryotes > Animals > Birds > Anseriformes)
Genes are placed on KEGG's reference pathway by orthology. The organism may not use every step.
Class: Genetic Information Processing > Transcription

After transcription, eukaryotic mRNA precursors contain protein-coding exons and noncoding introns. In the following splicing, introns are excised and exons are joined by a macromolecular complex, the spliceosome. The standard spliceosome is made up of five small nuclear ribonucleoproteins (snRNPs), U1, U2, U4, U5, and U6 snRNPs, and several spliceosome-associated proteins (SAPs). Spliceosomes are not a simple stable complex, but a dynamic family of particles that assemble on the mRNA precursor and help fold it into a conformation that allows transesterification to proceed. Various spliceosome forms (e.g. A-, B- and C-complexes) have been identified.

## Genes
* 113843385: U1 spliceosomal RNA [K14276]
* 119714178: U1 spliceosomal RNA [K14276]
* 113841406: U2 spliceosomal RNA [K14277]
* 113845016: U2 spliceosomal RNA [K14277]
* 113845369: U4 spliceosomal RNA [K14278]
* 113840431: U4 spliceosomal RNA [K14278]
* 113844399: U5 spliceosomal RNA [K14279]
* 113844409: U5 spliceosomal RNA [K14279]
* 113842463: U6 spliceosomal RNA [K14280]
* 113845567: U6 spliceosomal RNA [K14280]
* 113843387: U6 spliceosomal RNA [K14280]
* 113843388: U6 spliceosomal RNA [K14280]
* 113842462: U6 spliceosomal RNA [K14280]
* 113845708: U6 spliceosomal RNA [K14280]
* 113843678: U6 spliceosomal RNA [K14280]
* 113842464: U6 spliceosomal RNA [K14280]
* DDX46 (101802344): probable ATP-dependent RNA helicase DDX46 [K12811; EC 5.6.2.7]
* DHX38 (101792737): pre-mRNA-splicing factor ATP-dependent RNA helicase PRP16 [K12815; EC 5.6.2.6]
* CDC40 (101790658): pre-mRNA-processing factor 17 [K12816]
* PRPF18 (101793342): pre-mRNA-splicing factor 18 isoform X1 [K12817]
* DHX8 (101805286): ATP-dependent RNA helicase DHX8 [K12818; EC 5.6.2.6]
* SLU7 (101790501): pre-mRNA-splicing factor SLU7 isoform X1 [K12819]
* DHX15 (101794170): pre-mRNA-splicing factor ATP-dependent RNA helicase DHX15 [K12820; EC 5.6.2.6]
* SNRPB (101791610): small nuclear ribonucleoprotein-associated proteins B and B' [K11086]
* SNRPD1 (101803427): small nuclear ribonucleoprotein Sm D1 [K11087]
* SNRPD3 (101800642): small nuclear ribonucleoprotein Sm D3 [K11088]
* SNRPE (119713983): small nuclear ribonucleoprotein E [K11097]
* SNRPF (101795975): small nuclear ribonucleoprotein F [K11098]
* SNRPG (119713561): small nuclear ribonucleoprotein G [K11099]
* SNRPC (101791937): U1 small nuclear ribonucleoprotein C isoform X1 [K11095]
* PRPF40A (101799902): pre-mRNA-processing factor 40 homolog A isoform X4 [K12821]
* RBM25 (101804097): LOW QUALITY PROTEIN: RNA-binding protein 25 [K12822]
* DDX5 (101804362): probable ATP-dependent RNA helicase DDX5 isoform X1 [K12823; EC 5.6.2.7]
* TCERG1 (101796755): transcription elongation regulator 1 isoform X1 [K12824]
* SNRPA1 (101801052): U2 small nuclear ribonucleoprotein A' [K11092]
* SNRPB2 (101803970): U2 small nuclear ribonucleoprotein B'' isoform X1 [K11094]
* SF3A1 (101796760): splicing factor 3A subunit 1 [K12825]
* SF3A2 (101801881): splicing factor 3A subunit 2 [K12826]
* SF3A3 (101802134): splicing factor 3A subunit 3 [K12827]
* SF3B1 (101804459): splicing factor 3B subunit 1 isoform X1 [K12828]
* SF3B3 (101793926): splicing factor 3B subunit 3 [K12830]
* SF3B4 (119713825): splicing factor 3B subunit 4 [K12831]
* SF3B5 (113843202): splicing factor 3B subunit 5 [K12832]
* SF3B6 (101800807): splicing factor 3B subunit 6 [K12833]
* PHF5A (101795103): PHD finger-like domain-containing protein 5A isoform X1 [K12834]
* DDX42 (101800135): ATP-dependent RNA helicase DDX42 isoform X1 [K12835; EC 5.6.2.7]
* U2AF1 (101798318): splicing factor U2AF 35 kDa subunit isoform X6 [K12836]
* PUF60 (101790365): poly(U)-binding-splicing factor PUF60 isoform X1 [K12838]
* SMNDC1 (101791521): survival of motor neuron-related-splicing factor 30 [K12839]
* RBM17 (101791010): splicing factor 45 isoform X1 [K12840]
* CHERP (101797740): calcium homeostasis endoplasmic reticulum protein isoform X1 [K12841]
* U2SURP (101799091): U2 snRNP-associated SURP motif-containing protein isoform X5 [K12842]
* RP9 (101791032): retinitis pigmentosa 9 protein [K19604]
* LSM3 (101796253): U6 snRNA-associated Sm-like protein LSm3 [K12622]
* LSM4 (106020318): U6 snRNA-associated Sm-like protein LSm4 [K12623]
* LSM5 (101801966): U6 snRNA-associated Sm-like protein LSm5 isoform X1 [K12624]
* LSM6 (101800680): U6 snRNA-associated Sm-like protein LSm6 [K12625]
* LSM7 (101791716): U6 snRNA-associated Sm-like protein LSm7 [K12626]
* LSM8 (101801164): LSM8 homolog, U6 small nuclear RNA associated [K12627]
* PRPF3 (101803593): U4/U6 small nuclear ribonucleoprotein Prp3 isoform X1 [K12843]
* PRPF4 (101797016): U4/U6 small nuclear ribonucleoprotein Prp4 [K12662]
* PPIH (101794297): peptidyl-prolyl cis-trans isomerase H isoform X1 [K09567; EC 5.2.1.8]
* SNU13 (106020692): NHP2-like protein 1 [K12845]
* SNRNP27 (119713526): U4/U6.U5 small nuclear ribonucleoprotein 27 kDa protein [K12846]
* ZMAT2 (119718325): zinc finger matrin-type protein 2 [K12848]
* PRPF38A (101803332): pre-mRNA-splicing factor 38A [K12849]
* PRPF38B (101794269): pre-mRNA-splicing factor 38B [K12850]
* EFTUD2 (101797776): LOW QUALITY PROTEIN: 116 kDa U5 small nuclear ribonucleoprotein component [K12852]
* SNRNP200 (101793534): LOW QUALITY PROTEIN: U5 small nuclear ribonucleoprotein 200 kDa helicase [K12854; EC 5.6.2.6]
* PRPF6 (101795998): LOW QUALITY PROTEIN: pre-mRNA-processing factor 6 [K12855]
* PRPF8 (101795413): LOW QUALITY PROTEIN: pre-mRNA-processing-splicing factor 8 [K12856]
* SNRNP40 (101795204): U5 small nuclear ribonucleoprotein 40 kDa protein [K12857]
* DDX23 (119715290): probable ATP-dependent RNA helicase DDX23 isoform X1 [K12858; EC 5.6.2.7]
* TXNL4A (101803280): thioredoxin-like protein 4A isoform X1 [K12859]
* PRPF19 (101797655): pre-mRNA-processing factor 19 [K10599; EC 2.3.2.27]
* CDC5L (101790788): cell division cycle 5-like protein isoform X1 [K12860]
* BCAS2 (101804917): pre-mRNA-splicing factor SPF27 isoform X1 [K12861]
* PLRG1 (101793296): pleiotropic regulator 1 [K12862]
* CWC15 (101803613): spliceosome-associated protein CWC15 homolog [K12863]
* CTNNBL1 (101801156): beta-catenin-like protein 1 [K12864]
* HSPA8 (101801738): heat shock cognate 71 kDa protein [K03283]
* WBP11 (101793640): WW domain-binding protein 11 [K12866]
* SNW1 (101804739): SNW domain-containing protein 1 [K06063]
* SYF2 (119713578): pre-mRNA-splicing factor SYF2 [K12868]
* CRNKL1 (101794140): crooked neck-like protein 1 [K12869]
* ISY1 (101797281): pre-mRNA-splicing factor ISY1 homolog [K12870]
* 119718243: LOW QUALITY PROTEIN: pre-mRNA-splicing factor ISY1 homolog [K12870]
* PPIL1 (113839750): peptidyl-prolyl cis-trans isomerase-like 1 [K12733; EC 5.2.1.8]
* PPIE (101802921): peptidyl-prolyl cis-trans isomerase E [K09564; EC 5.2.1.8]
* CCDC12 (101804102): coiled-coil domain-containing protein 12 isoform X1 [K12871]
* RBM22 (101803946): pre-mRNA-splicing factor RBM22 [K12872]
* BUD31 (101802618): LOW QUALITY PROTEIN: protein BUD31 homolog [K12873]
* AQR (101794976): RNA helicase aquarius isoform X1 [K12874]
* EIF4A3 (101802807): eukaryotic initiation factor 4A-III [K13025; EC 5.6.2.7]
* RBM8A (119715424): LOW QUALITY PROTEIN: RNA-binding protein 8A [K12876]
* MAGOH (101802448): protein mago nashi homolog [K12877]
* THOC1 (101801491): THO complex subunit 1 isoform X1 [K12878]
* THOC2 (101800772): THO complex subunit 2 isoform X1 [K12879]
* THOC3 (101792712): LOW QUALITY PROTEIN: THO complex subunit 3 [K12880]
* ALYREF (119713134): THO complex subunit 4 [K12881]
* NCBP1 (101793205): nuclear cap-binding protein subunit 1 [K12882]
* 101798009: nuclear cap-binding protein subunit 2 [K12883]
* 113844723: nuclear cap-binding protein subunit 2 [K12883]
* HNRNPA3 (101802734): heterogeneous nuclear ribonucleoprotein A3 isoform X1 [K12741]
* RBMX (101804839): RNA-binding motif protein, X chromosome isoform X1 [K12885]
* 101791000: heterogeneous nuclear ribonucleoprotein K isoform X1 [K12886]
* HNRNPK (119714369): heterogeneous nuclear ribonucleoprotein K isoform X1 [K12886]
* HNRNPM (101791843): heterogeneous nuclear ribonucleoprotein M isoform X5 [K12887]
* HNRNPU (101790470): heterogeneous nuclear ribonucleoprotein U [K12888]
* SRSF1 (101796216): LOW QUALITY PROTEIN: serine/arginine-rich splicing factor 1 [K12890]
* SRSF2 (110351759): serine/arginine-rich splicing factor 2 [K12891]
* SRSF3 (119713914): serine/arginine-rich splicing factor 3 [K12892]
* 101794750: serine/arginine-rich splicing factor 5 [K12893]
* SRSF5 (101795346): serine/arginine-rich splicing factor 5 isoform X1 [K12893]
* SRSF6 (101799354): serine/arginine-rich splicing factor 6 [K12893]
* SRSF4 (101791210): serine/arginine-rich splicing factor 4 isoform X1 [K12893]
* SRSF7 (101798617): serine/arginine-rich splicing factor 7 [K12896]
* 101797715: serine/arginine-rich splicing factor 7 isoform X1 [K12896]
* TRA2A (101798685): transformer-2 protein homolog alpha isoform X1 [K12897]
* TRA2B (101796519): transformer-2 protein homolog beta isoform X1 [K12897]
* SRSF10 (119713585): serine/arginine-rich splicing factor 10 isoform X1 [K12900]
